Organism: Paulinella micropora. Proteins placed by automatic annotation (unreviewed entries).

Sub-pathway: isopentenyl diphosphate from 1-deoxy-D-xylulose 5-phosphate
Step 1 of 6: 1-deoxy-D-xylulose-5-phosphate reductoisomerase (EC 1.1.1.267). Genes: MYN1_Chr_853 (PMYN1_Chma874, A0A5K7W5S6)
  2-C-methyl-D-erythritol 4-phosphate + NADP(+) = 1-deoxy-D-xylulose 5-phosphate + NADPH + H(+) [RHEA:13717]
Step 4 of 6: 2-C-methyl-D-erythritol 2,4-cyclodiphosphate synthase (EC 4.6.1.12). Genes: ispF (PMYN1_Chma10, A0A1L5YAX2)
  4-CDP-2-C-methyl-D-erythritol 2-phosphate = 2-C-methyl-D-erythritol 2,4-cyclic diphosphate + CMP [RHEA:23864]

Not placed at a step:
Other members. Genes: ispD (PMYN1_Chma680, A0A1L5YCS0)

Pathway: isopentenyl diphosphate biosynthesis via DXP pathway (isoprenoid biosynthesis) in Paulinella micropora.
